A KEGG organism pathway
Organism: Cryptococcus neoformans var. grubii H99 (Eukaryotes > Fungi > Basidiomycetes > Tremellomycetes)
Derived from the reference map by orthology, which does not show that the pathway is active here.
Only part of this genome's gene assignments is listed here.

Reactions
* Cephalosporin C => (7R)-7-(5-Carboxy-5-oxopentanoyl)aminocephalosporinate. Cephalosporin C + H2O + Oxygen <=> (7R)-7-(5-Carboxy-5-oxopentanoyl)aminocephalosporinate + Ammonia + Hydrogen peroxide (R07400, EC 1.4.3.3). Catalysed by D-amino-acid oxidase: CNAG_02532, CNAG_03562, CNAG_05802.

Name of this pathway: Penicillin and cephalosporin biosynthesis - Cryptococcus neoformans var. grubii H99
KEGG pathway cng00311
Class: Metabolism > Biosynthesis of other secondary metabolites
